Fatty acid biosynthesis in unclassified Clostridiales 2 (metagenomic species pangenome msp_1262)
Subsystem of Gut microbiome atlas model msp_1262, a genome-scale metabolic model of unclassified Clostridiales 2 (metagenomic species pangenome msp_1262). It holds 44 reactions.
The model file names no subsystems; reactions are grouped by the subsystem or pathway that their identifiers have in BiGG, VMH, KEGG or MetaCyc, so a group may be only a fragment of its pathway.

1. Acetyl-CoA:carbon-dioxide ligase (ADP-forming) (rxn00533), EC 6.4.1.2
   ATP + Acetyl-CoA + H2CO3 ⇌ ADP + Phosphate + H+ + Malonyl-CoA  (cytosol)

2. malonyl-ACP:[acyl-carrier-protein] transferase (rxn05465), EC 2.3.1.0, 2.3.1.39, 2.3.1.85, 2.3.1.86
   Malonyl-CoA + ACP ⇌ CoA + Malonyl-acyl-carrierprotein-  (cytosol)

3. Octanoyl-[acyl-carrier protein]:malonyl-[acyl-carrier-protein] (rxn05343), EC 2.3.1.41, 2.3.1.85, 2.3.1.86, 2.3.1.179, 2.3.1.180
   H+ + Octanoyl-ACP + Malonyl-acyl-carrierprotein- → CO2 + 3-oxodecanoyl-acp + ACP  (cytosol)

4. (3R)-3-Hydroxydecanoyl-[acyl-carrier-protein]:NADP+ oxidoreductase (rxn05338), EC 1.1.1.100, 2.3.1.85, 2.3.1.86
   NADPH + H+ + 3-oxodecanoyl-acp → NADP + (R)-3-Hydroxydecanoyl-[acyl-carrier protein]  (cytosol)

5. (3R)-3-Hydroxybutanoyl-[acyl-carrier-protein] hydro-lyase (rxn05333), EC 2.3.1.85, 2.3.1.86, 4.2.1.58, 4.2.1.60, 4.2.1.61
   (R)-3-Hydroxydecanoyl-[acyl-carrier protein] ⇌ H2O + (2E)-Decenoyl-[acp]  (cytosol)

6. Decanoyl-[acyl-carrier protein]:malonyl-CoA (rxn05327), EC 1.3.1.9, 2.3.1.86
   NADH + H+ + (2E)-Decenoyl-[acp] → NAD + Decanoyl-ACP  (cytosol)

7. Decanoyl-[acyl-carrier protein]:malonyl-[acyl-carrier-protein] (rxn05348), EC 2.3.1.41, 2.3.1.85, 2.3.1.86, 2.3.1.179, 2.3.1.180
   H+ + Decanoyl-ACP + Malonyl-acyl-carrierprotein- → CO2 + 3-oxododecanoyl-acp + ACP  (cytosol)

8. (3R)-3-Hydroxydodecanoyl-[acyl-carrier-protein]:NADP+ oxidoreductase (rxn05340), EC 1.1.1.100, 2.3.1.85, 2.3.1.86
   NADPH + H+ + 3-oxododecanoyl-acp → NADP + D-3-Hydroxydodecanoyl-[acp]  (cytosol)

9. (3R)-3-Hydroxybutanoyl-[acyl-carrier-protein] hydro-lyase (rxn05331), EC 2.3.1.85, 2.3.1.86, 4.2.1.58, 4.2.1.60, 4.2.1.61
   D-3-Hydroxydodecanoyl-[acp] ⇌ H2O + (2E)-Dodecenoyl-[acp]  (cytosol)

10. Dodecanoyl-[acyl-carrier protein]:malonyl-CoA (rxn05324), EC 1.3.1.9, 2.3.1.86
   NADH + H+ + (2E)-Dodecenoyl-[acp] → NAD + Dodecanoyl-ACP  (cytosol)

11. dodecanoyl-[acyl-carrier-protein]:malonyl-[acyl-carrier-protein] (rxn05345), EC 2.3.1.41, 2.3.1.85, 2.3.1.86, 2.3.1.179, 2.3.1.180
   H+ + Dodecanoyl-ACP + Malonyl-acyl-carrierprotein- → CO2 + 3-oxotetradecanoyl-acp + ACP  (cytosol)

12. (3R)-3-Hydroxytetradecanoyl-[acyl-carrier-protein]:NADP+ (rxn05342), EC 1.1.1.100, 2.3.1.85, 2.3.1.86
   NADPH + H+ + 3-oxotetradecanoyl-acp → NADP + HMA  (cytosol)

13. (3R)-3-Hydroxypalmitoyl-[acyl-carrier-protein] hydro-lyase (rxn05335), EC 2.3.1.85, 2.3.1.86, 4.2.1.61
   HMA ⇌ H2O + (2E)-Tetradecenoyl-[acp]  (cytosol)

14. Tetradecanoyl-[acyl-carrier protein]:malonyl-CoA (rxn05323), EC 1.3.1.9, 2.3.1.86
   NADH + H+ + (2E)-Tetradecenoyl-[acp] → NAD + Myristoyl-ACP  (cytosol)

15. Tetradecanoyl-[acyl-carrier protein]:malonyl-[acyl-carrier-protein] (rxn05344), EC 2.3.1.41, 2.3.1.85, 2.3.1.86, 2.3.1.179, 2.3.1.180
   H+ + Myristoyl-ACP + Malonyl-acyl-carrierprotein- → CO2 + 3-oxohexadecanoyl-acp + ACP  (cytosol)

16. (3R)-3-Hydroxypalmitoyl-[acyl-carrier-protein]:NADP+ oxidoreductase (rxn05336), EC 1.1.1.100, 2.3.1.85, 2.3.1.86
   NADPH + H+ + 3-oxohexadecanoyl-acp → NADP + R-3-hydroxypalmitoyl-acyl-carrierprotein-  (cytosol)

17. (3R)-3-Hydroxypalmitoyl-[acyl-carrier-protein] hydro-lyase (rxn05332), EC 2.3.1.85, 2.3.1.86, 4.2.1.61
   R-3-hydroxypalmitoyl-acyl-carrierprotein- ⇌ H2O + (2E)-Hexadecenoyl-[acp]  (cytosol)

18. Hexadecanoyl-[acyl-carrier protein]:malonyl-CoA (rxn05328), EC 1.3.1.9, 2.3.1.86
   NADH + H+ + (2E)-Hexadecenoyl-[acp] → NAD + hexadecanoyl-acp  (cytosol)

19. Hexadecanoyl-[acyl-carrier protein:malonyl-CoA (rxn05354), EC 1.3.1.10, 2.3.1.85
   NADPH + H+ + (2E)-Hexadecenoyl-[acp] → NADP + hexadecanoyl-acp  (cytosol)

20. Tetradecanoyl-[acyl-carrier protein]:malonyl-CoA (rxn05351), EC 1.3.1.10, 2.3.1.85
   NADPH + H+ + (2E)-Tetradecenoyl-[acp] → NADP + Myristoyl-ACP  (cytosol)

21. Dodecanoyl-[acyl-carrier-protein] hydrolase (rxn06556), EC 3.1.2.21, 3.1.2.14
   H2O + Dodecanoyl-ACP → H+ + ddca + ACP  (cytosol)

22. Dodecanoyl-[acyl-carrier protein]: malonyl-CoA (rxn05355), EC 1.3.1.10, 2.3.1.85
   NADPH + H+ + (2E)-Dodecenoyl-[acp] → NADP + Dodecanoyl-ACP  (cytosol)

23. fatty-acyl-ACP hydrolase (rxn08433), EC 3.1.2.14, 3.1.2.-
   H2O + Decanoyl-ACP → H+ + Decanoate + ACP  (cytosol)

24. Decanoyl-[acyl-carrier protein]:malonyl-CoA (rxn05356), EC 1.3.1.10, 2.3.1.85
   NADPH + H+ + (2E)-Decenoyl-[acp] → NADP + Decanoyl-ACP  (cytosol)

25. butyryl-[acyl-carrier protein]:malonyl-[acyl-carrier-protein] (rxn05346), EC 2.3.1.41, 2.3.1.85, 2.3.1.86, 2.3.1.179, 2.3.1.180
   H+ + Butyryl-ACP + Malonyl-acyl-carrierprotein- → CO2 + 3-Oxohexanoyl-[acp] + ACP  (cytosol)

26. (3R)-3-Hydroxyhexanoyl-[acyl-carrier-protein]:NADP+ oxidoreductase (rxn05337), EC 1.1.1.100, 2.3.1.85, 2.3.1.86
   NADPH + H+ + 3-Oxohexanoyl-[acp] → NADP + D-3-Hydroxyhexanoyl-[acp]  (cytosol)

27. (3R)-3-Hydroxybutanoyl-[acyl-carrier-protein] hydro-lyase (rxn05330), EC 2.3.1.85, 2.3.1.86, 4.2.1.58
   D-3-Hydroxyhexanoyl-[acp] ⇌ H2O + (2E)-Hexenoyl-[acp]  (cytosol)

28. Hexanoyl-[acyl-carrier protein]:malonyl-CoA (rxn05326), EC 1.3.1.9, 2.3.1.86
   NADH + H+ + (2E)-Hexenoyl-[acp] → NAD + Hexanoyl-ACP  (cytosol)

29. hexanoyl-[acyl-carrier protein]:malonyl-[acyl-carrier-protein] (rxn05350), EC 2.3.1.41, 2.3.1.85, 2.3.1.86, 2.3.1.179, 2.3.1.180
   H+ + Hexanoyl-ACP + Malonyl-acyl-carrierprotein- → CO2 + 3-oxooctanoyl-acp + ACP  (cytosol)

30. (3R)-3-Hydroxyoctanoyl-[acyl-carrier-protein]:NADP+ oxidoreductase (rxn05341), EC 1.1.1.100, 2.3.1.85, 2.3.1.86
   NADPH + H+ + 3-oxooctanoyl-acp → NADP + (R)-3-Hydroxyoctanoyl-[acyl-carrier protein]  (cytosol)

31. (3R)-3-Hydroxybutanoyl-[acyl-carrier-protein] hydro-lyase (rxn05334), EC 2.3.1.85, 2.3.1.86, 4.2.1.58, 4.2.1.59, 4.2.1.61
   (R)-3-Hydroxyoctanoyl-[acyl-carrier protein] ⇌ H2O + (2E)-Octenoyl-[acp]  (cytosol)

32. Octanoyl-[acyl-carrier protein]:malonyl-CoA (rxn05325), EC 1.3.1.9, 2.3.1.86
   NADH + H+ + (2E)-Octenoyl-[acp] → NAD + Octanoyl-ACP  (cytosol)

33. fatty-acyl-ACP hydrolase (rxn08438), EC 3.1.2.14, 3.1.2.-
   H2O + Octanoyl-ACP → H+ + octanoate + ACP  (cytosol)

34. Octanoyl-[acyl-carrier protein]:malonyl-CoA (rxn05352), EC 1.3.1.10, 2.3.1.85
   NADPH + H+ + (2E)-Octenoyl-[acp] → NADP + Octanoyl-ACP  (cytosol)

35. Hexanoyl-[acyl-carrier protein]:oxoacyl- and enoyl-reducing and (rxn05357), EC 1.3.1.10, 2.3.1.85
   NADPH + H+ + (2E)-Hexenoyl-[acp] → NADP + Hexanoyl-ACP  (cytosol)

36. Acyl-[acyl-carrier-protein]:malonyl-[acyl-carrier-protein] (rxn05347), EC 2.3.1.41, 2.3.1.85, 2.3.1.86, 2.3.1.179, 2.3.1.180
   H+ + Malonyl-acyl-carrierprotein- + Acetyl-ACP → CO2 + Acetoacetyl-ACP + ACP  (cytosol)

37. (3R)-3-Hydroxybutanoyl-[acyl-carrier protein]:NADP+ oxidoreductase (rxn05339), EC 1.1.1.100, 2.3.1.85, 2.3.1.86
   NADP + (R)-3-Hydroxybutanoyl-[acyl-carrier protein] ⇌ NADPH + H+ + Acetoacetyl-ACP  (cytosol)

38. Palmitate:CoA ligase (AMP-forming) (rxn00947), EC 6.2.1.3
   ATP + CoA + H+ + Palmitate → PPi + AMP + Palmitoyl-CoA  (cytosol)

39. (3R)-3-Hydroxybutanoyl-[acyl-carrier-protein] hydro-lyase (rxn05329), EC 4.2.1.58
   (R)-3-Hydroxybutanoyl-[acyl-carrier protein] ⇌ H2O + But-2-enoyl-[acyl-carrier protein]  (cytosol)

40. Butyryl-[acyl-carrier protein]:malonyl-CoA (rxn05322), EC 1.3.1.9, 2.3.1.86
   NADH + H+ + But-2-enoyl-[acyl-carrier protein] → NAD + Butyryl-ACP  (cytosol)

41. Butyryl-[acyl-carrier protein]:malonyl-CoA (rxn05353), EC 1.3.1.10
   NADPH + H+ + But-2-enoyl-[acyl-carrier protein] → NADP + Butyryl-ACP  (cytosol)

42. 3oxoacyl-acp reductase (c18:0) (rxn07577), EC 1.1.1.100
   NADPH + H+ + 3-Oxostearoyl-[acp] → NADP + 3-Hydroxystearoyl-[acp]  (cytosol)

43. 3hydroxyacyl-acp dehydratase (c18:0) (rxn07578), EC 4.2.1.-
   H2O + (2E)-Octadecenoyl-[acp] → 3-Hydroxystearoyl-[acp]  (cytosol)

44. rxn07579, EC 1.3.1.-
   NADH + H+ + (2E)-Octadecenoyl-[acp] → NAD + Stearoyl-[acyl-carrier protein]  (cytosol)